A KEGG organism pathway
Organism: Candidatus Bandiella euplotis (Prokaryotes > Bacteria > Alphaproteobacteria > Bandiella)
Genes are placed on KEGG's reference pathway by orthology. The organism may not use every step.
Only part of this genome's gene assignments is listed here.

## Reaction sequence 1 (genes listed for only part of it)
1) Acetyl-CoA => Pyruvate. Reaction R01196 or R10866.
2) Pyruvate => Phosphoenolpyruvate. ATP + Pyruvate + Orthophosphate <=> AMP + Phosphoenolpyruvate + Diphosphate (R00206, EC 2.7.9.1). Catalysed by pyruvate, orthophosphate dikinase: Bandiella_00579.
3) Phosphoenolpyruvate => Oxaloacetate. Reaction R00345.
4) Oxaloacetate => (S)-Malate. (S)-Malate + NAD+ <=> Oxaloacetate + NADH + H+ (R00342, EC 1.1.1.37). Catalysed by malate dehydrogenase: Bandiella_00648.
5) (S)-Malate <=> Fumarate. (S)-Malate <=> Fumarate + H2O (R01082, EC 4.2.1.2). Catalysed by fumarate hydratase, class II: Bandiella_01374.
6) Fumarate <=> Succinate. Quinone + Succinate <=> Hydroquinone + Fumarate (R02164, EC 1.3.5.1). Catalysed by succinate dehydrogenase flavoprotein subunit: Bandiella_00846; succinate dehydrogenase iron-sulfur subunit: Bandiella_01242.
7) Succinate => Succinyl-CoA. ATP + Succinate + CoA <=> ADP + Orthophosphate + Succinyl-CoA (R00405, EC 6.2.1.5). Catalysed by succinyl-CoA synthetase alpha subunit: Bandiella_01527; succinyl-CoA synthetase beta subunit: Bandiella_01526.
8) Succinyl-CoA => 2-Oxoglutarate. Reaction R01197.
9) 2-Oxoglutarate => Isocitrate. Isocitrate + NADP+ <=> 2-Oxoglutarate + CO2 + NADPH + H+ (R00267, EC 1.1.1.42). Catalysed by isocitrate dehydrogenase: Bandiella_00737.
10) Isocitrate => cis-Aconitate. Isocitrate <=> cis-Aconitate + H2O (R01900, EC 4.2.1.3). Catalysed by aconitate hydratase A / 2-methylisocitrate dehydratase: Bandiella_01525.
11) cis-Aconitate => Citrate. Citrate <=> cis-Aconitate + H2O (R01325, EC 4.2.1.3). Catalysed by aconitate hydratase A / 2-methylisocitrate dehydratase: Bandiella_01525.
12) Citrate => (3S)-Citryl-CoA. Reaction R01322.
13) (3S)-Citryl-CoA => Oxaloacetate + Acetyl-CoA. Reaction R00354.

## Further reactions
- 10-Formyltetrahydrofolate => 5,10-Methenyltetrahydrofolate. 5,10-Methenyltetrahydrofolate + H2O <=> 10-Formyltetrahydrofolate + H+ (R01655, EC 3.5.4.9). Catalysed by methylenetetrahydrofolate dehydrogenase (NADP+) / methenyltetrahydrofolate cyclohydrolase: Bandiella_00792.
- 5,10-Methenyltetrahydrofolate => 5,10-Methylenetetrahydrofolate. 5,10-Methylenetetrahydrofolate + NADP+ <=> 5,10-Methenyltetrahydrofolate + NADPH (R01220, EC 1.5.1.5). Catalysed by methylenetetrahydrofolate dehydrogenase (NADP+) / methenyltetrahydrofolate cyclohydrolase: Bandiella_00792.

The pathway described above: Carbon fixation pathways in prokaryotes - Candidatus Bandiella euplotis
KEGG pathway bwf00720
Class: Metabolism > Energy metabolism
